Organism: Citrus clementina
Source: MapMan bin assignment (PLAZA 5.0)

Protein factor (1):
LOC18037101

Protein factor (1):
- LOC18050068 (U1 small nuclear ribonucleoprotein A)

Protein factor (1):
- LOC18047881 (U1 small nuclear ribonucleoprotein C)

Regulator (2):
LOC18036011 LOC18046024

Accessory protein activities (8):
- LOC18043794 (RNA-binding protein 25)
- LOC18034707 (pre-mRNA-processing protein 40A)
- LOC18043468 (pre-mRNA-processing protein 40C)
- LOC18046554 (pre-mRNA-processing factor 39)
- LOC18031391 (luc7-like protein 3)
- LOC18038473 (luc7-like protein)
- LOC18053243 (uncharacterized LOC18053243)
- LOC18033945 (pre-mRNA-processing protein 40A)

MapMan bin: RNA processing > pre-mRNA splicing > U2-type-intron-specific major spliceosome > U1 small nuclear ribonucleoprotein particle (snRNP)
Identifier: 16.2.1.1
Parent bin: RNA processing > pre-mRNA splicing > U2-type-intron-specific major spliceosome
Child terms with annotated genes: RNA processing > pre-mRNA splicing > U2-type-intron-specific major spliceosome > U1 small nuclear ribonucleoprotein particle (snRNP) > protein factor (U1-70K) (1); RNA processing > pre-mRNA splicing > U2-type-intron-specific major spliceosome > U1 small nuclear ribonucleoprotein particle (snRNP) > protein factor (U1A) (1); RNA processing > pre-mRNA splicing > U2-type-intron-specific major spliceosome > U1 small nuclear ribonucleoprotein particle (snRNP) > protein factor (U1C) (1); RNA processing > pre-mRNA splicing > U2-type-intron-specific major spliceosome > U1 small nuclear ribonucleoprotein particle (snRNP) > pre-mRNA splicing regulator (DDX5) (2); RNA processing > pre-mRNA splicing > U2-type-intron-specific major spliceosome > U1 small nuclear ribonucleoprotein particle (snRNP) > accessory protein activities (8)
